L-arginine biosynthesis in Aureimonas flava

Class: Amino-acid biosynthesis. Proteins placed by automatic annotation (unreviewed entries).

Sub-pathway: N(2)-acetyl-L-ornithine from L-glutamate
Step 1 of 4: amino-acid N-acetyltransferase (EC 2.3.1.1); glutamate N-acetyltransferase (EC 2.3.1.35). Genes: argJ (D3218_15770, A0A3A1WIG4)
  L-glutamate + acetyl-CoA = N-acetyl-L-glutamate + CoA + H(+) [RHEA:24292]
  N(2)-acetyl-L-ornithine + L-glutamate = N-acetyl-L-glutamate + L-ornithine [RHEA:15349]
Step 2 of 4: acetylglutamate kinase (EC 2.7.2.8). Genes: argB (D3218_03480, A0A3A1WMZ3)
  N-acetyl-L-glutamate + ATP = N-acetyl-L-glutamyl 5-phosphate + ADP [RHEA:14629]
Step 3 of 4: N-acetyl-gamma-glutamyl-phosphate reductase (EC 1.2.1.38). Genes: argC (D3218_08890, A0A3A1WN87)
  N-acetyl-L-glutamate 5-semialdehyde + phosphate + NADP(+) = N-acetyl-L-glutamyl 5-phosphate + NADPH + H(+) [RHEA:21588]
Step 4 of 4: acetylornithine transaminase (EC 2.6.1.11). Genes: argD (D3218_11125, A0A3A1WKV5)
  N(2)-acetyl-L-ornithine + 2-oxoglutarate = N-acetyl-L-glutamate 5-semialdehyde + L-glutamate [RHEA:18049]

Sub-pathway: carbamoyl phosphate from bicarbonate
Step 1 of 1: carbamoyl-phosphate synthase (glutamine-hydrolyzing) (EC 6.3.5.5). Genes: carA (D3218_07075, A0A3A1WNF5)
  hydrogencarbonate + L-glutamine + 2 ATP + H2O = carbamoyl phosphate + L-glutamate + 2 ADP + phosphate + 2 H(+) [RHEA:18633]
  L-glutamine + H2O = L-glutamate + NH4(+) [RHEA:15889]
Step 1 of 1: carbamoyl-phosphate synthase (glutamine-hydrolyzing) (EC 6.3.5.5); carbamoyl-phosphate synthase (ammonia) (EC 6.3.4.16). Genes: carB (D3218_07085, A0A3A1WL81)
  hydrogencarbonate + L-glutamine + 2 ATP + H2O = carbamoyl phosphate + L-glutamate + 2 ADP + phosphate + 2 H(+) [RHEA:18633]
  hydrogencarbonate + NH4(+) + 2 ATP = carbamoyl phosphate + 2 ADP + phosphate + 2 H(+) [RHEA:18029]

Sub-pathway: L-arginine from L-ornithine and carbamoyl phosphate
Step 2 of 3: argininosuccinate synthase (EC 6.3.4.5). Genes: argG (D3218_11390, A0A3A1WL77)
  L-citrulline + L-aspartate + ATP = 2-(N(omega)-L-arginino)succinate + AMP + diphosphate + H(+) [RHEA:10932]
Step 3 of 3: argininosuccinate lyase (EC 4.3.2.1). Genes: argH (D3218_11875, A0A3A1WJ79)
  2-(N(omega)-L-arginino)succinate = fumarate + L-arginine [RHEA:24020]
